SapurV1A.3999s0010 targets
Salix purpurea, PlantRegMap

Method: promoter motif matches that lie in conserved elements or pass the FunTFBS conservation filter

Targets with a functional binding site (FunTFBS) (93):
SapurV1A.0794s0040, SapurV1A.0104s0430, SapurV1A.0102s0470, SapurV1A.0263s0240, SapurV1A.0790s0080, SapurV1A.0299s0130, SapurV1A.1240s0020, SapurV1A.0218s0140, SapurV1A.1416s0010, SapurV1A.1110s0020, SapurV1A.0212s0030, SapurV1A.0576s0030, SapurV1A.0010s1190, SapurV1A.0604s0180, SapurV1A.0364s0260, SapurV1A.0645s0050, SapurV1A.3869s0010, SapurV1A.0854s0100, SapurV1A.2077s0040, SapurV1A.0581s0040, SapurV1A.0039s0630, SapurV1A.0389s0020, SapurV1A.0296s0100, SapurV1A.0564s0080, SapurV1A.4005s0010,
SapurV1A.0382s0010, SapurV1A.0196s0150, SapurV1A.0040s0410, SapurV1A.1257s0010, SapurV1A.0382s0120, SapurV1A.0006s0030, SapurV1A.0027s0350, SapurV1A.0707s0150, SapurV1A.3733s0010, SapurV1A.1939s0040, SapurV1A.0767s0100, SapurV1A.0296s0090, SapurV1A.1037s0080, SapurV1A.0051s0060, SapurV1A.0134s0330, SapurV1A.0406s0040, SapurV1A.2595s0010, SapurV1A.1732s0040, SapurV1A.2543s0020, SapurV1A.0537s0160, SapurV1A.1660s0020, SapurV1A.0332s0040, SapurV1A.0550s0170, SapurV1A.0139s0120, SapurV1A.2047s0010,
SapurV1A.0279s0290, SapurV1A.0033s0090, SapurV1A.0418s0050, SapurV1A.0876s0020, SapurV1A.0011s0540, SapurV1A.0044s0010, SapurV1A.0090s0780, SapurV1A.0033s0320, SapurV1A.1188s0080, SapurV1A.0643s0180, SapurV1A.0274s0090, SapurV1A.0004s0130, SapurV1A.0458s0070, SapurV1A.3949s0010, SapurV1A.0002s0570, SapurV1A.2369s0040, SapurV1A.0209s0270, SapurV1A.0490s0290, SapurV1A.2718s0010, SapurV1A.0192s0150, SapurV1A.0294s0080, SapurV1A.0268s0110, SapurV1A.0534s0210, SapurV1A.0209s0280, SapurV1A.0129s0190,
SapurV1A.0024s0790, SapurV1A.3185s0010, SapurV1A.1289s0030, SapurV1A.0050s0290, SapurV1A.0054s0130, SapurV1A.0168s0260, SapurV1A.0128s0180, SapurV1A.0802s0030, SapurV1A.0112s0260, SapurV1A.0201s0070, SapurV1A.1394s0040, SapurV1A.0431s0060, SapurV1A.1188s0070, SapurV1A.1610s0080, SapurV1A.0925s0070, SapurV1A.0090s0460, SapurV1A.0373s0050, SapurV1A.0550s0160

Targets with a motif in a conserved element (151):
SapurV1A.0268s0160, SapurV1A.1072s0010, SapurV1A.0279s0350, SapurV1A.0012s0540, SapurV1A.0123s0280, SapurV1A.0794s0120, SapurV1A.0127s0090, SapurV1A.1375s0040, SapurV1A.0252s0130, SapurV1A.0365s0200, SapurV1A.0736s0050, SapurV1A.0881s0100, SapurV1A.0072s0300, SapurV1A.0362s0120, SapurV1A.0580s0140, SapurV1A.2152s0010, SapurV1A.0161s0210, SapurV1A.0841s0060, SapurV1A.1307s0020, SapurV1A.0476s0130, SapurV1A.0018s0400, SapurV1A.0006s1210, SapurV1A.0025s0920, SapurV1A.0003s0350, SapurV1A.2229s0010,
SapurV1A.0141s0120, SapurV1A.0005s0890, SapurV1A.0223s0360, SapurV1A.0176s0170, SapurV1A.1250s0010, SapurV1A.0216s0310, SapurV1A.0500s0090, SapurV1A.2692s0010, SapurV1A.0044s0420, SapurV1A.0290s0200, SapurV1A.0625s0120, SapurV1A.0051s0480, SapurV1A.0449s0210, SapurV1A.0373s0040, SapurV1A.0076s0480, SapurV1A.0531s0010, SapurV1A.0168s0020, SapurV1A.0888s0080, SapurV1A.0043s0920, SapurV1A.0444s0100, SapurV1A.0384s0090, SapurV1A.0472s0120, SapurV1A.0092s0450, SapurV1A.0162s0390, SapurV1A.1239s0060,
SapurV1A.0228s0310, SapurV1A.0534s0110, SapurV1A.0390s0060, SapurV1A.0549s0160, SapurV1A.0535s0100, SapurV1A.1188s0150, SapurV1A.0205s0110, SapurV1A.0068s0740, SapurV1A.0735s0130, SapurV1A.0418s0280, SapurV1A.0636s0160, SapurV1A.0521s0050, SapurV1A.0040s0440, SapurV1A.0978s0030, SapurV1A.0005s0550, SapurV1A.0208s0130, SapurV1A.0799s0120, SapurV1A.2253s0020, SapurV1A.1018s0070, SapurV1A.0009s0880, SapurV1A.3254s0010, SapurV1A.0105s0020, SapurV1A.0232s0020, SapurV1A.0025s0360, SapurV1A.0025s0160,
SapurV1A.0065s0360, SapurV1A.0363s0040, SapurV1A.0223s0320, SapurV1A.0787s0120, SapurV1A.0051s0490, SapurV1A.0089s0590, SapurV1A.0135s0050, SapurV1A.0152s0460, SapurV1A.0615s0200, SapurV1A.0235s0260, SapurV1A.0145s0180, SapurV1A.0583s0100, SapurV1A.0643s0110, SapurV1A.0068s0570, SapurV1A.3952s0010, SapurV1A.0041s0330, SapurV1A.1195s0020, SapurV1A.0808s0110, SapurV1A.1278s0050, SapurV1A.0013s1010, SapurV1A.1671s0040, SapurV1A.0069s0310, SapurV1A.0061s0150, SapurV1A.0134s0280, SapurV1A.0114s0400,
SapurV1A.0009s1190, SapurV1A.0218s0030, SapurV1A.0273s0210, SapurV1A.3188s0010, SapurV1A.0119s0250, SapurV1A.0933s0050, SapurV1A.0282s0090, SapurV1A.0149s0020, SapurV1A.0747s0010, SapurV1A.1400s0020, SapurV1A.0736s0180, SapurV1A.0928s0070, SapurV1A.0350s0140, SapurV1A.0850s0020, SapurV1A.0317s0200, SapurV1A.3815s0030, SapurV1A.0057s0080, SapurV1A.0080s0290, SapurV1A.0711s0090, SapurV1A.0616s0010, SapurV1A.0050s0720, SapurV1A.0507s0230, SapurV1A.1265s0070, SapurV1A.0365s0220, SapurV1A.1332s0010,
SapurV1A.1081s0090, SapurV1A.0420s0180, SapurV1A.0029s0660, SapurV1A.0008s1110, SapurV1A.0114s0430, SapurV1A.0720s0110, SapurV1A.0608s0170, SapurV1A.0269s0200, SapurV1A.0002s0440, SapurV1A.0017s0100, SapurV1A.0117s0410, SapurV1A.0262s0150, SapurV1A.0075s0040, SapurV1A.0289s0390, SapurV1A.0018s0770, SapurV1A.0321s0020, SapurV1A.0068s0290, SapurV1A.0041s0460, SapurV1A.0159s0280, SapurV1A.3197s0020, SapurV1A.0007s1020, SapurV1A.1719s0010, SapurV1A.0260s0120, SapurV1A.1150s0010, SapurV1A.0961s0010,
SapurV1A.1665s0010
